Aldosterone synthesis and secretion - Ailuropoda melanoleuca (giant panda)
KEGG pathway aml04925
Organism: Ailuropoda melanoleuca (giant panda) (Eukaryotes > Animals > Mammals > Carnivora)
Derived from the reference map by orthology, which does not show that the pathway is active here.
Class: Organismal Systems > Endocrine system

Aldosterone is a steroid hormone synthesized in and secreted from the outer layer of the adrenal cortex, the zona glomerulosa. Aldosterone plays an important role in the regulation of systemic blood pressure through the absorption of sodium and water. Angiotensin II (Ang II), potassium (K+) and adrenocorticotropin (ACTH) are the main extracellular stimuli which regulate aldosterone secretion. These physiological agonists all converge on two major intracellular signaling pathways: calcium (Ca2+) mobilization and an increase in cAMP production. The increase in cytosolic calcium levels activates calcium/calmodulin- dependent protein kinases (CaMK), and the increased cAMP levels stimulate the activity of cAMP-dependent protein kinase, or protein kinase A (PKA). The activated CaMK, and possibly PKA, activates transcription factors (NURR1 and NGF1B, CREB) to induce StAR and CYP11B2 expression, the early and late rate- limiting steps in aldosterone biosynthesis, respectively, thereby stimulating aldosterone secretion.

Interactions and regulation (reference wiring, genes placed by orthology)
* Key: -> activation, -| inhibition, => induced expression, =| repressed expression, --- binding, -+- dissociation, ..> indirect effect, -/- lost interaction, ... state change.
* AGT -> AGTR1
* AGTR1 -> GNAQ/GNA11
* GNAQ/GNA11 -> PLCB3 group (PLCB3, PLCB2, PLCB4, PLCB1)
* PLCB3 group -> D-myo-Inositol 1,4,5-trisphosphate; Diacylglycerol
* PLCB3 group -| KCNK3/KCNK9 (indirect effect)
* D-myo-Inositol 1,4,5-trisphosphate -> ITPR1/ITPR2/ITPR3
* Diacylglycerol -> PRKCA group (PRKCA, PRKCB, PRKCG, PRKCE)
* PRKCA group ..> PRKD3/PRKD1/PRKD2 (phosphorylation)
* PRKD3/PRKD1/PRKD2 -> the complex of ATF1 + CREB1 group (CREB1, ATF2, ATF4, CREB3L3, CREB3L1, CREB3, CREB3L2, CREB3L4, CREB5, ATF6B) (phosphorylation)
* Calcium cation -> CALM2 group (CALM2, CALM3, CALML6, CALML4, CALM1, 100484519 [CALM], 100484770 [CALM], 117799706 [CALM])
* CALM2 group -> CAMK1G group (CAMK1G, CAMK1, CAMK1D, CAMK2D, CAMK2G, CAMK2A, CAMK2B, CAMK4)
* CAMK1G group -> the complex of ATF1 + CREB1 group (phosphorylation)
* NR4A2 => STAR
* NR4A1 => STAR
* CREB1 group => STAR
* POMC is linked to MC2R (relation type not given)
* MC2R -> 100469231 [GNAS]/100473680 [GNAS]
* 100469231 [GNAS]/100473680 [GNAS] -> ADCY1 group (ADCY1, ADCY2, ADCY3, ADCY4, ADCY5, ADCY6, ADCY7, ADCY8, ADCY9)
* ADCY1 group -> 3',5'-Cyclic AMP
* 3',5'-Cyclic AMP -> PRKACA/PRKACB
* PRKACA/PRKACB -> the complex of ATF1 + CREB1 group (phosphorylation)
* NPPA -> NPR1
* NPR1 -> 3',5'-Cyclic GMP
* 3',5'-Cyclic GMP -> PDE2A

Genes
* KCNK9 (100463739): potassium channel subfamily K member 9 [K04919]
* HSD3B1 (100464280): hydroxy-delta-5-steroid dehydrogenase, 3 beta- and steroid delta-isomerase 1 [K00070; EC 1.1.1.145, 5.3.3.1]
* CACNA1H (100464578): voltage-dependent T-type calcium channel subunit alpha-1H-like [K04855]
* CACNA1G (100464603): voltage-dependent T-type calcium channel subunit alpha-1G-like [K04854]
* GNAQ (100464853): guanine nucleotide-binding protein G(q) subunit alpha-like [K04634]
* PLCB3 (100465232): phospholipase C, beta 3 (phosphatidylinositol-specific) [K05858; EC 3.1.4.11]
* CAMK1G (100465342): calcium/calmodulin-dependent protein kinase type 1G [K08794; EC 2.7.11.17]
* ATP2B1 (100465354): plasma membrane calcium-transporting ATPase 1-like [K05850; EC 7.2.2.10]
* DAGLB (100465395): sn1-specific diacylglycerol lipase beta [K13806; EC 3.1.1.116]
* CREB3L3 (100465448): cyclic AMP-responsive element-binding protein 3-like protein 3-like [K09048]
* PRKD3 (100466224): serine/threonine-protein kinase D3 [K06070; EC 2.7.11.13]
* CAMK2D (100466256): calcium/calmodulin-dependent protein kinase type II subunit delta-like [K04515; EC 2.7.11.17]
* ADCY7 (100466965): adenylate cyclase type 7-like [K08047; EC 4.6.1.1]
* ITPR1 (100467161): inositol 1 [K04958]
* CACNA1D (100467700): voltage-dependent L-type calcium channel subunit alpha-1D-like [K04851]
* PRKACA (100468252): cAMP-dependent protein kinase catalytic subunit alpha-like [K04345; EC 2.7.11.11]
* ATP1B2 (100468266): sodium/potassium-transporting ATPase subunit beta-2-like [K01540]
* CACNA1F (100468661): voltage-dependent L-type calcium channel subunit alpha-1F-like [K04853]
* KCNJ5 (100468801): G protein-activated inward rectifier potassium channel 4 [K04999]
* PRKD1 (100468927): serine/threonine-protein kinase D1 isoform X1 [K06070; EC 2.7.11.13]
* PRKCE (100468967): protein kinase C, epsilon [K18050; EC 2.7.11.13]
* ATP1B1 (100469080): sodium/potassium-transporting ATPase subunit beta-1-like [K01540]
* 100469231: neuroendocrine secretory protein 55 [K04632]
* PRKACB (100469628): cAMP-dependent protein kinase catalytic subunit beta-like [K04345; EC 2.7.11.11]
* GNA11 (100469689): guanine nucleotide-binding protein subunit alpha-11-like [K04635]
* NPPA (100469861): atrial natriuretic factor-like [K12334]
* AGT (100470137): angiotensinogen [K09821]
* STAR (100470257): steroidogenic acute regulatory protein, mitochondrial [K16931]
* CREB3L1 (100470867): cyclic AMP-responsive element-binding protein 3-like protein 1-like [K09048]
* CALM2 (100470909): calmodulin-like [K02183]
* ADCY3 (100471164): adenylate cyclase 8 (brain) [K08043; EC 4.6.1.1]
* AGTR1 (100471220): angiotensin II receptor, type 1 [K04166]
* PRKD2 (100471375): serine/threonine-protein kinase D2 [K06070; EC 2.7.11.13]
* CAMK1 (100471632): calcium/calmodulin-dependent protein kinase type 1 isoform X1 [K08794; EC 2.7.11.17]
* ITPR3 (100471747): inositol 1 [K04960]
* ADCY4 (100471940): adenylate cyclase 4 [K08044; EC 4.6.1.1]
* CREB3 (100472104): cyclic AMP-responsive element-binding protein 3-like [K09048]
* CALM3 (100472122): calmodulin-like [K02183]
* DAGLA (100472698): sn1-specific diacylglycerol lipase alpha isoform X1 [K13806; EC 3.1.1.116]
* NPR1 (100472771): atrial natriuretic peptide receptor 1-like [K12323; EC 4.6.1.2]
* ADCY1 (100472777): adenylate cyclase type 1-like [K08041; EC 4.6.1.1]
* CACNA1S (100472835): voltage-dependent L-type calcium channel subunit alpha-1S-like [K04857]
* ATP2B2 (100472949): plasma membrane calcium-transporting ATPase 2-like [K05850; EC 7.2.2.10]
* CAMK4 (100473015): calcium/calmodulin-dependent protein kinase IV [K05869; EC 2.7.11.17]
* ADCY2 (100473195): adenylate cyclase 2 (brain) [K08042; EC 4.6.1.1]
* LDLR (100473450): low-density lipoprotein receptor-like [K12473]
* 100473680: guanine nucleotide-binding protein G(s) subunit alpha isoforms XLas-like [K04632]
* CYP11A1 (100474049): cholesterol side-chain cleavage enzyme [K00498; EC 1.14.15.6]
* ADCY8 (100474121): adenylate cyclase 8 (brain) [K08048; EC 4.6.1.1]
* ATF2 (100474135): activating transcription factor 2 [K04450]
* CREB5 (100474261): cyclic AMP-responsive element-binding protein 5-like [K09047]
* CAMK2G (100474459): calcium/calmodulin-dependent protein kinase type II subunit gamma-like [K04515; EC 2.7.11.17]
* PLCB2 (100474779): phospholipase C, beta 2 [K05858; EC 3.1.4.11]
* CAMK2A (100475467): calcium/calmodulin-dependent protein kinase type II subunit alpha-like [K04515; EC 2.7.11.17]
* ATF6B (100476017): activating transcription factor 6 beta [K09049]
* ATF4 (100476284): cyclic AMP-dependent transcription factor ATF-4-like [K04374]
* ADCY9 (100476495): adenylate cyclase 9 [K08049; EC 4.6.1.1]
* ATP2B3 (100476768): plasma membrane calcium-transporting ATPase 3-like [K05850; EC 7.2.2.10]
* ADCY6 (100476922): adenylate cyclase type 6 isoform X2 [K08046; EC 4.6.1.1]
* PRKCA (100477326): protein kinase C alpha type-like [K02677; EC 2.7.11.13]
* ATP1A3 (100477585): ATPase, Na+/K+ transporting, alpha 3 polypeptide [K01539; EC 7.2.2.13]
* CREB1 (100477711): cyclic AMP-responsive element-binding protein 1-like [K05870]
* ORAI1 (100477778): calcium release-activated calcium channel protein 1 [K16056]
* CAMK1D (100477852): calcium/calmodulin-dependent protein kinase type 1D isoform X1 [K08794; EC 2.7.11.17]
* ITPR2 (100477888): inositol 1,4,5-trisphosphate receptor, type 2 [K04959]
* ATP1A1 (100477989): sodium/potassium-transporting ATPase subunit alpha-1-like [K01539; EC 7.2.2.13]
* PRKCB (100478007): protein kinase C beta type-like [K02677, K19662; EC 2.7.11.13, 2.7.11.13]
* CYP21A2 (100478117): steroid 21-hydroxylase isoform X6 [K00513; EC 1.14.14.16]
* CAMK2B (100478243): calcium/calmodulin-dependent protein kinase type II subunit beta [K04515; EC 2.7.11.17]
* CALML6 (100478600): calmodulin-like protein 6-like [K02183]
* CALML4 (100478732): LOW QUALITY PROTEIN: calmodulin-like protein 4 [K02183]
* KCNK3 (100478895): LOW QUALITY PROTEIN: potassium channel subfamily K member 3 [K04914]
* LIPE (100479605): hormone-sensitive lipase isoform X1 [K07188; EC 3.1.1.79]
* CACNA1C (100479715): calcium channel, voltage-dependent, L type, alpha 1C subunit [K04850]
* PDE2A (100480274): phosphodiesterase 2A, cGMP-stimulated [K18283; EC 3.1.4.17]
* ATF1 (100480351): cyclic AMP-dependent transcription factor ATF-1 isoform X1 [K09053]
* PLCB4 (100480603): phospholipase C, beta 4 [K05858; EC 3.1.4.11]
* 100480641: sodium/potassium-transporting ATPase subunit alpha-2-like [K01539; EC 7.2.2.13]
* ATP1A4 (100480890): ATPase, Na+/K+ transporting, alpha 4 polypeptide [K01539; EC 7.2.2.13]
* ATP1B4 (100481012): protein ATP1B4-like [K01540]
* CALM1 (100481177): calmodulin-like [K02183]
* POMC (100481656): pro-opiomelanocortin-like [K05228]
* PLCB1 (100481755): phospholipase C, beta 1 (phosphoinositide-specific) [K05858; EC 3.1.4.11]
* NR4A1 (100481851): nuclear receptor subfamily 4 group A member 1-like [K04465]
* NR4A2 (100482377): nuclear receptor subfamily 4 group A member 2 isoform X1 [K08558]
* MC2R (100482443): adrenocorticotropic hormone receptor-like [K04200]
* ADCY5 (100482519): adenylate cyclase 5 [K08045; EC 4.6.1.1]
* CREB3L2 (100483482): cAMP responsive element binding protein 3-like 2 [K09048]
* SCARB1 (100484067): scavenger receptor class B member 1-like [K13885]
* 100484519: calmodulin-like [K02183]
* CREB3L4 (100484531): cyclic AMP-responsive element-binding protein 3-like protein 4-like [K09048]
* ATP1B3 (100484596): sodium/potassium-transporting ATPase subunit beta-3-like [K01540]
* PRKCG (100484719): protein kinase C gamma type-like [K02677, K19663; EC 2.7.11.13, 2.7.11.13]
* ATP2B4 (100484762): plasma membrane calcium-transporting ATPase 4-like [K05850; EC 7.2.2.10]
* 100484770: calmodulin-like protein 3-like [K02183]
* CACNA1I (100484838): LOW QUALITY PROTEIN: voltage-dependent T-type calcium channel subunit alpha-1I [K04856]
* 117799706: calmodulin-alpha-like [K02183]

Compounds on the reference map, across all species
NAD+; NADH; NADPH; NADP+; AMP; Calcium cation; Diacylglycerol; Cholesterol; Arachidonate; Potassium cation; Progesterone; 3',5'-Cyclic AMP; 3',5'-Cyclic GMP; 18-Hydroxycorticosterone; D-myo-Inositol 1,4,5-trisphosphate; Sodium cation; Aldosterone; Pregnenolone; Corticosterone; 11-Deoxycorticosterone; 12(S)-HETE; 12(R)-HETE

Related pathways
* Steroid hormone biosynthesis; Arachidonic acid metabolism; Calcium signaling pathway; cGMP-PKG signaling pathway; cAMP signaling pathway; Renin-angiotensin system; Aldosterone-regulated sodium reabsorption
